One subsystem of EMBL GEMs Zooshikella ganghwensis DSM 15267, a genome-scale metabolic model of Zooshikella ganghwensis DSM 15267: 3 reactions and 1 gene.
The model file names no subsystems; reactions are grouped by the subsystem or pathway that their identifiers have in BiGG, VMH, KEGG or MetaCyc, so a group may be only a fragment of its pathway.

reaction | equation | compartment | EC | gene rule | PMID
Cytochrome-c oxidase (2 protons translocated) periplasm | 4 H+ [cytosol] + 0.5 O2 [cytosol] + 2 Ferrocytochrome C [cytosol] -> H2O [cytosol] + 2 H+ [periplasm] + 2 Ferricytochrome c [cytosol] | several | 1.9.3.1 | - | -
Cytochrome b Cytochrome c electron transfer | Ferrocytochrome c C42H53FeN8O6S2 + Ferricytochrome c <-> Ferricytochrome b + Ferrocytochrome C | cytosol | - | WP_038292209.1 | -
Cytochrome b Menaquinone oxidoreductase | Menaquinol 8 [cytosol] + 2 Ferricytochrome b [cytosol] -> Menaquinone 8 [cytosol] + 2 H+ [periplasm] + 2 Ferrocytochrome c C42H53FeN8O6S2 [cytosol] | several | - | - | -

Subsystem: Energy Metabolism